Lipopolysaccharide biosynthesis in Muribacter muris

Class: Bacterial outer membrane biogenesis. Proteins placed by automatic annotation (unreviewed entries).

Member: 3-deoxy-8-phosphooctulonate synthase (EC 2.5.1.55). Genes: kdsA (RO21_08600, A0A0J5P3G6)
  D-arabinose 5-phosphate + phosphoenolpyruvate + H2O = 3-deoxy-alpha-D-manno-2-octulosonate-8-phosphate + phosphate [RHEA:14053]
Member: Kdo2-lipid IVA acyltransferase (EC 2.3.1.241). Genes: lpxL (RO21_08815, A0A0J5P684)
  an alpha-Kdo-(2->4)-alpha-Kdo-(2->6)-lipid IVA + a fatty acyl-[ACP] = an alpha-Kdo-(2->4)-alpha-Kdo-(2->6)-(acyl)-lipid IVA + holo-[ACP] [RHEA:69396]
Member: acyl-Kdo2-lipid IVA acyltransferase (EC 2.3.1.243). Genes: lpxM (RO21_01560, A0A0J5P7W1)
  an alpha-Kdo-(2->4)-alpha-Kdo-(2->6)-(acyl)-lipid IVA + a fatty acyl-[ACP] = an alpha-Kdo-(2->4)-alpha-Kdo-(2->6)-lipid A + holo-[ACP] [RHEA:69400]
